Nutrient uptake > nitrogen assimilation > nitrate assimilation
Acer truncatum, MapMan bin assignment (PLAZA 5.0)

Identifier: 25.1.3
Parent bin: Nutrient uptake > nitrogen assimilation
Child terms with annotated genes: Nutrient uptake > nitrogen assimilation > nitrate assimilation > nitrate reductase (2); Nutrient uptake > nitrogen assimilation > nitrate assimilation > nitrite reductase (1)

Nutrient uptake > nitrogen assimilation > nitrate assimilation > nitrate reductase (2):
Atru.chr13.1323 Atru.chr13.1367

Nutrient uptake > nitrogen assimilation > nitrate assimilation > nitrite reductase (1):
Atru.chr5.2694
